Organism: Lactuca sativa
Source: MapMan bin assignment (PLAZA 5.0)

Genes assigned to this bin (2):
- Lsat_1_v5_gn_5_180300
- Lsat_1_v5_gn_8_89921

MapMan bin: Protein biosynthesis > ribosome biogenesis > large ribosomal subunit (LSU) > LSU proteome > component RPL13a
Identifier: 17.1.2.1.14
Parent bin: Protein biosynthesis > ribosome biogenesis > large ribosomal subunit (LSU) > LSU proteome
